A KEGG organism pathway
Organism: Methanococcus vannielii (Prokaryotes > Archaea > Methanobacteriota > Methanococcus)
Genes are placed on KEGG's reference pathway by orthology. The organism may not use every step.

[Reaction sequence 1 (genes listed for only part of it)]
1. 3-Methyl-2-oxobutanoic acid => 2-Dehydropantoate. Reaction R01226. No gene is listed for this step.
2. 2-Dehydropantoate <=> (R)-Pantoate. (R)-Pantoate + NADP+ <=> 2-Dehydropantoate + NADPH + H+ (R02472, EC 1.1.1.169). Catalysed by 2-dehydropantoate 2-reductase: Mevan_1519.
3. (R)-Pantoate => (R)-4-Phosphopantoate. ATP + (R)-Pantoate <=> ADP + (R)-4-Phosphopantoate (R09378, EC 2.7.1.169). Catalysed by pantoate kinase: Mevan_1385.
4. (R)-4-Phosphopantoate => D-4'-Phosphopantothenate. ATP + (R)-4-Phosphopantoate + beta-Alanine <=> AMP + Diphosphate + D-4'-Phosphopantothenate (R09379, EC 6.3.2.36). Catalysed by 4-phosphopantoate---beta-alanine ligase: Mevan_0616.
5. D-4'-Phosphopantothenate => (R)-4'-Phosphopantothenoyl-L-cysteine. CTP + D-4'-Phosphopantothenate + L-Cysteine <=> CMP + Diphosphate + (R)-4'-Phosphopantothenoyl-L-cysteine (R04231, EC 6.3.2.5). Catalysed by phosphopantothenoylcysteine decarboxylase / phosphopantothenate---cysteine ligase: Mevan_0917.
6. (R)-4'-Phosphopantothenoyl-L-cysteine => Pantetheine 4'-phosphate. (R)-4'-Phosphopantothenoyl-L-cysteine <=> Pantetheine 4'-phosphate + CO2 (R03269, EC 4.1.1.36). Catalysed by phosphopantothenoylcysteine decarboxylase / phosphopantothenate---cysteine ligase: Mevan_0917.
7. Pantetheine 4'-phosphate <=> Dephospho-CoA. ATP + Pantetheine 4'-phosphate <=> Diphosphate + Dephospho-CoA (R03035, EC 2.7.7.3). Catalysed by pantetheine-phosphate adenylyltransferase: Mevan_0418.
8. Dephospho-CoA => CoA. GTP + Dephospho-CoA <=> GDP + CoA (R12608, EC 2.7.1.237). Catalysed by GTP-dependent dephospho-CoA kinase: Mevan_1427.

[Further reactions]
* L-Valine <=> 3-Methyl-2-oxobutanoic acid. L-Valine + 2-Oxoglutarate <=> 3-Methyl-2-oxobutanoic acid + L-Glutamate (R01214, EC 2.6.1.42). Catalysed by branched-chain amino acid aminotransferase: Mevan_0408, Mevan_1137.
* L-Aspartate => beta-Alanine. L-Aspartate <=> beta-Alanine + CO2 (R00489, EC 4.1.1.11). Catalysed by tyrosine decarboxylase / aspartate 1-decarboxylase: Mevan_1136.
* Pyruvate => (S)-2-Acetolactate. (S)-2-Acetolactate + CO2 <=> 2 Pyruvate (R00226, EC 2.2.1.6). Catalysed by acetolactate synthase I/II/III large subunit: Mevan_1147, Mevan_1543; acetolactate synthase I/III small subunit: Mevan_1542.
* (S)-2-Acetolactate => (R)-2,3-Dihydroxy-3-methylbutanoate. (R)-2,3-Dihydroxy-3-methylbutanoate + NADP+ <=> (S)-2-Acetolactate + NADPH + H+ (R04439, EC 1.1.1.86). Catalysed by ketol-acid reductoisomerase: Mevan_1538.
* (R)-2,3-Dihydroxy-3-methylbutanoate => 3-Methyl-2-oxobutanoic acid. (R)-2,3-Dihydroxy-3-methylbutanoate <=> 3-Methyl-2-oxobutanoic acid + H2O (R04441, EC 4.2.1.9). Catalysed by dihydroxy-acid dehydratase: Mevan_1329.

[Compounds on the reference map, across all species]
CoA; Pyruvate; L-Aspartate; Adenosine 3',5'-bisphosphate; L-Cysteine; beta-Alanine; Uracil; 3-Methyl-2-oxobutanoic acid; L-Valine; Acyl-carrier protein; 5,6-Dihydrouracil; (R)-Pantoate; Spermine; Pantetheine; Pantothenate; Dephospho-CoA; 2-Dehydropantoate; (R)-4-Dehydropantoate; (R)-3,3-Dimethylmalate; Pantetheine 4'-phosphate; 3-Ureidopropionate; D-4'-Phosphopantothenate; Apo-[acyl-carrier protein]; N-((R)-Pantothenoyl)-L-cysteine; (R)-2,3-Dihydroxy-3-methylbutanoate; (R)-4'-Phosphopantothenoyl-L-cysteine; 3-Aminopropanal; Pantothenol; (S)-2-Acetolactate; (R)-4-Phosphopantoate

This pathway is Pantothenate and CoA biosynthesis - Methanococcus vannielii.
KEGG pathway mvn00770
Class: Metabolism > Metabolism of cofactors and vitamins

[Modules complete in this genome]
* Valine/isoleucine biosynthesis, pyruvate => valine / 2-oxobutanoate => isoleucine (M00019)

[Related pathways]
* Glycolysis / Gluconeogenesis; Pyrimidine metabolism; Alanine, aspartate and glutamate metabolism; Cysteine and methionine metabolism; Arginine and proline metabolism; beta-Alanine metabolism; Propanoate metabolism
